NAD(+) biosynthesis in Mycoplasmopsis pullorum

Class: Cofactor biosynthesis. Proteins placed by automatic annotation (unreviewed entries).

Sub-pathway: nicotinate D-ribonucleotide from nicotinate
Step 1 of 1: nicotinate phosphoribosyltransferase (EC 6.3.4.21); nicotinate-nucleotide diphosphorylase (carboxylating) (EC 2.4.2.19). Genes: BLA55_00990 (A0A1L4FRP5)
  5-phospho-alpha-D-ribose 1-diphosphate + nicotinate + ATP + H2O = nicotinate beta-D-ribonucleotide + ADP + phosphate + diphosphate [RHEA:36163]
  nicotinate beta-D-ribonucleotide + CO2 + diphosphate = quinolinate + 5-phospho-alpha-D-ribose 1-diphosphate + 2 H(+) [RHEA:12733]

Sub-pathway: deamido-NAD(+) from nicotinate D-ribonucleotide
Step 1 of 1: nicotinate-nucleotide adenylyltransferase (EC 2.7.7.18); bis(5'-nucleosyl)-tetraphosphatase (symmetrical) (EC 3.6.1.41). Genes: nadD (BLA55_02530, A0A1L4FSG0)
  nicotinate beta-D-ribonucleotide + ATP + H(+) = deamido-NAD(+) + diphosphate [RHEA:22860]
  P(1),P(4)-bis(5'-adenosyl) tetraphosphate + H2O = 2 ADP + 2 H(+) [RHEA:24252]

Sub-pathway: NAD(+) from deamido-NAD(+) (ammonia route)
Step 1 of 1: NAD(+) synthase (EC 6.3.1.5). Genes: nadE (BLA55_01450, A0A1L4FRU2)
  deamido-NAD(+) + NH4(+) + ATP = AMP + diphosphate + NAD(+) + H(+) [RHEA:21188]
